Trehalose biosynthesis in Lentzea fradiae

Class: Glycan biosynthesis. Proteins placed by automatic annotation (unreviewed entries).

Other members. Genes: SAMN05216553_115174 (A0A1G7ZGL3)
